MapMan bin: Cell wall organisation > hemicellulose > xylan > biosynthesis > xylosyltransferase activities > xylosyltransferase (IRX9)
Species: Elaeis guineensis
Database: MapMan bin assignment (PLAZA 5.0)
Identifier: 21.2.2.1.3.1
Parent bin: Cell wall organisation > hemicellulose > xylan > biosynthesis > xylosyltransferase activities

Genes assigned to this bin (6):
p5.00_sc00116_p0077, p5.00_sc00071_p0125, p5.00_sc00166_p0002, p5.00_sc00567_p0004, p5.00_sc00121_p0075, p5.00_sc00033_p0001
